Organism: Ustilago trichophora. Proteins placed by automatic annotation (unreviewed entries).

Sub-pathway: D-glucuronate from myo-inositol
Step 1 of 1: inositol oxygenase (EC 1.13.99.1). Genes: UTRI_00018 (A0A5C3DQW4), UTRI_00018_B (A0A5C3DR41)
  myo-inositol + O2 = D-glucuronate + H2O + H(+) [RHEA:23696]

Pathway: myo-inositol degradation into D-glucuronate (polyol metabolism) in Ustilago trichophora.
